Organism: Leptospira neocaledonica. Proteins placed by automatic annotation (unreviewed entries).

Member: phosphatidylglycerol--prolipoprotein diacylglyceryl transferase (EC 2.5.1.145). Genes: lgt (CH365_11725, A0A2M9ZXG3)
  L-cysteinyl-[prolipoprotein] + a 1,2-diacyl-sn-glycero-3-phospho-(1'-sn-glycerol) = an S-1,2-diacyl-sn-glyceryl-L-cysteinyl-[prolipoprotein] + sn-glycerol 1-phosphate + H(+) [RHEA:56712]

Pathway: lipoprotein biosynthesis (diacylglyceryl transfer) (protein modification) in Leptospira neocaledonica.
